MapMan bin: RNA biosynthesis > RNA polymerase II-dependent transcription > transcription co-activation > SAGA complex > HAT histone acetyltransferase module > component SGF29
Species: Fragaria vesca
Database: MapMan bin assignment (PLAZA 5.0)
Identifier: 15.3.4.3.1.4
Parent bin: RNA biosynthesis > RNA polymerase II-dependent transcription > transcription co-activation > SAGA complex > HAT histone acetyltransferase module

Genes assigned to this bin (1):
- FvH4_1g25240
